Organism: Vibrio superstes NBRC 103154. Proteins placed by automatic annotation (unreviewed entries).

Sub-pathway: (S)-dihydroorotate from bicarbonate
Step 1 of 3: carbamoyl-phosphate synthase (glutamine-hydrolyzing) (EC 6.3.5.5); glutaminase (EC 3.5.1.2). Genes: carA (VSU01S_06570, A0A511QPE2)
  hydrogencarbonate + L-glutamine + 2 ATP + H2O = carbamoyl phosphate + L-glutamate + 2 ADP + phosphate + 2 H(+) [RHEA:18633]
  L-glutamine + H2O = L-glutamate + NH4(+) [RHEA:15889]
Step 1 of 3: carbamoyl-phosphate synthase (glutamine-hydrolyzing) (EC 6.3.5.5); carbamoyl-phosphate synthase (ammonia) (EC 6.3.4.16). Genes: carB (VSU01S_06580, A0A511QM73)
  hydrogencarbonate + L-glutamine + 2 ATP + H2O = carbamoyl phosphate + L-glutamate + 2 ADP + phosphate + 2 H(+) [RHEA:18633]
  hydrogencarbonate + NH4(+) + 2 ATP = carbamoyl phosphate + 2 ADP + phosphate + 2 H(+) [RHEA:18029]
Step 2 of 3: aspartate carbamoyltransferase (EC 2.1.3.2). Genes: pyrB (VSU01S_31620, A0A511QV95)
  carbamoyl phosphate + L-aspartate = N-carbamoyl-L-aspartate + phosphate + H(+) [RHEA:20013]
Step 3 of 3: dihydroorotase (EC 3.5.2.3). Genes: pyrC (VSU01S_14900, A0A511QPI4)
  (S)-dihydroorotate + H2O = N-carbamoyl-L-aspartate + H(+) [RHEA:24296]

Sub-pathway: orotate from (S)-dihydroorotate (quinone route)
Step 1 of 1: dihydroorotate dehydrogenase (quinone) (EC 1.3.5.2). Genes: pyrD (VSU01S_28500, A0A511QTB1)
  (S)-dihydroorotate + a quinone = orotate + a quinol [RHEA:30187]

Sub-pathway: UMP from orotate
Step 1 of 2: orotate phosphoribosyltransferase (EC 2.4.2.10). Genes: pyrE (VSU01S_30160, A0A511QTU6)
  orotidine 5'-phosphate + diphosphate = orotate + 5-phospho-alpha-D-ribose 1-diphosphate [RHEA:10380]
Step 2 of 2: orotidine-5'-phosphate decarboxylase (EC 4.1.1.23). Genes: pyrF (VSU01S_22960, A0A511QRW4)
  orotidine 5'-phosphate + H(+) = UMP + CO2 [RHEA:11596]

Pathway: UMP biosynthesis via de novo pathway (pyrimidine metabolism) in Vibrio superstes NBRC 103154.
